MapMan bin: Vesicle trafficking > Golgi-ER retrograde trafficking > Coat protein I (COPI) coatomer machinery > coat protein complex > cargo adaptor F-subcomplex
Species: Secale cereale
Database: MapMan bin assignment (PLAZA 5.0)
Identifier: 22.2.1.1.4
Parent bin: Vesicle trafficking > Golgi-ER retrograde trafficking > Coat protein I (COPI) coatomer machinery > coat protein complex
Child terms with annotated genes: Vesicle trafficking > Golgi-ER retrograde trafficking > Coat protein I (COPI) coatomer machinery > coat protein complex > cargo adaptor F-subcomplex > subunit beta (4); Vesicle trafficking > Golgi-ER retrograde trafficking > Coat protein I (COPI) coatomer machinery > coat protein complex > cargo adaptor F-subcomplex > subunit gamma (3); Vesicle trafficking > Golgi-ER retrograde trafficking > Coat protein I (COPI) coatomer machinery > coat protein complex > cargo adaptor F-subcomplex > subunit delta (2); Vesicle trafficking > Golgi-ER retrograde trafficking > Coat protein I (COPI) coatomer machinery > coat protein complex > cargo adaptor F-subcomplex > subunit zeta (4)

Vesicle trafficking > Golgi-ER retrograde trafficking > Coat protein I (COPI) coatomer machinery > coat protein complex > cargo adaptor F-subcomplex > subunit beta (4):
- GWHGASIY007792
- GWHGASIY007793
- GWHGASIY014832
- GWHGASIY014833

Vesicle trafficking > Golgi-ER retrograde trafficking > Coat protein I (COPI) coatomer machinery > coat protein complex > cargo adaptor F-subcomplex > subunit gamma (3):
GWHGASIY000890, GWHGASIY001864, GWHGASIY041255

Vesicle trafficking > Golgi-ER retrograde trafficking > Coat protein I (COPI) coatomer machinery > coat protein complex > cargo adaptor F-subcomplex > subunit delta (2):
- GWHGASIY024149
- GWHGASIY016543

Vesicle trafficking > Golgi-ER retrograde trafficking > Coat protein I (COPI) coatomer machinery > coat protein complex > cargo adaptor F-subcomplex > subunit zeta (4):
GWHGASIY016578, GWHGASIY003738, GWHGASIY003744, GWHGASIY025712
